One subsystem of 244447 (GEMsforTrophicLevels), a genome-scale metabolic model of Cynoglossus semilaevis: 8 reactions and 3 genes.

1. HMR_8664, EC 4.2.1.56
   (3S)-citramalyl-CoA ⇌ H2O + itaconyl-CoA  (mitochondria)

2. HMR_8662, EC 6.2.1.5
   CoA + GTP + itaconate ⇌ GDP + itaconyl-CoA + Pi  (mitochondria)
   Genes: (suclg2 and suclg1) or (suclg1 and sucla2)

3. HMR_8663, EC 6.2.1.5
   ADP + itaconyl-CoA + Pi ⇌ ATP + CoA + itaconate  (mitochondria)
   Genes: (suclg2 and suclg1) or (suclg1 and sucla2)

4. HMR_8665, EC 4.2.1.56
   (3S)-citramalyl-CoA ⇌ H2O + mesaconyl-CoA  (mitochondria)

5. HMR_8667, EC 6.2.1.5
   ADP + mesaconyl-CoA + Pi ⇌ ATP + CoA + mesaconate  (mitochondria)
   Genes: (suclg2 and suclg1) or (suclg1 and sucla2)

6. HMR_8668, EC 6.2.1.5
   CoA + GTP + mesaconate ⇌ GDP + mesaconyl-CoA + Pi  (mitochondria)
   Genes: (suclg2 and suclg1) or (suclg1 and sucla2)

7. HMR_8669
   H2O + mesaconyl-CoA → acetyl-CoA + pyruvate  (mitochondria)

8. HMR_8666, EC 4.1.3.25
   (3S)-citramalyl-CoA → acetyl-CoA + pyruvate  (mitochondria)

Genes: suclg2, suclg1, sucla2

Subsystem: C5-branched dibasic acid metabolism